L-methionine biosynthesis via salvage pathway in Marinobacter zhejiangensis

Class: Amino-acid biosynthesis. Proteins placed by automatic annotation (unreviewed entries).

Sub-pathway: L-methionine from S-methyl-5-thio-alpha-D-ribose 1-phosphate
Step 1 of 6: S-methyl-5-thioribose-1-phosphate isomerase (EC 5.3.1.23). Genes: mtnA (SAMN04487963_2599, A0A1I4QWN3)
  5-(methylsulfanyl)-alpha-D-ribose 1-phosphate = 5-(methylsulfanyl)-D-ribulose 1-phosphate [RHEA:19989]
  5-deoxy-alpha-D-ribose 1-phosphate = 5-deoxy-D-ribulose 1-phosphate [RHEA:61296]
Step 2 of 6: methylthioribulose 1-phosphate dehydratase (EC 4.2.1.109). Genes: mtnB (SAMN04487963_2632, A0A1I4R9D9)
  5-(methylsulfanyl)-D-ribulose 1-phosphate = 5-methylsulfanyl-2,3-dioxopentyl phosphate + H2O [RHEA:15549]
Step 3 of 6: acireductone synthase (EC 3.1.3.77). Genes: mtnC (SAMN04487963_2634, A0A1I4R9I7)
  5-methylsulfanyl-2,3-dioxopentyl phosphate + H2O = 1,2-dihydroxy-5-(methylsulfanyl)pent-1-en-3-one + phosphate [RHEA:21700]
Step 5 of 6: acireductone dioxygenase (Fe(2+)-requiring) (EC 1.13.11.54); acireductone dioxygenase (Ni(2+)-requiring) (EC 1.13.11.53). Genes: mtnD (SAMN04487963_2633, A0A1I4RA77)
  1,2-dihydroxy-5-(methylsulfanyl)pent-1-en-3-one + O2 = 4-methylsulfanyl-2-oxobutanoate + formate + 2 H(+) [RHEA:24504]
  1,2-dihydroxy-5-(methylsulfanyl)pent-1-en-3-one + O2 = 3-(methylsulfanyl)propanoate + CO + formate + 2 H(+) [RHEA:14161]
